MapMan bin: Photosynthesis > photophosphorylation > photosystem I > PS-I complex > component PsaO
Species: Cenchrus purpureus
Database: MapMan bin assignment (PLAZA 5.0)
Identifier: 1.1.4.2.15
Parent bin: Photosynthesis > photophosphorylation > photosystem I > PS-I complex

Genes assigned to this bin (2):
- GWHGAORA023065
- GWHGAORA061601
